A KEGG organism pathway
Organism: Aotus nancymaae (Ma's night monkey) (Eukaryotes > Animals > Mammals > Primates)
Derived from the reference map by orthology, which does not show that the pathway is active here.

[Reaction sequence 1]
1. Palmitoyl-CoA => trans-Hexadec-2-enoyl-CoA. Palmitoyl-CoA + FAD <=> trans-Hexadec-2-enoyl-CoA + FADH2 (R01279, EC 1.3.3.6, 1.3.8.7, 1.3.8.8, 1.3.8.9). Catalysed by acyl-CoA oxidase: ACOX1 (105718106), ACOX3 (105731651); acyl-CoA dehydrogenase: ACADM (105710165); long-chain-acyl-CoA dehydrogenase: ACADL (105712669); very long chain acyl-CoA dehydrogenase: ACADVL (105720771).
2. trans-Hexadec-2-enoyl-CoA <=> (S)-3-Hydroxyhexadecanoyl-CoA. (S)-3-Hydroxyhexadecanoyl-CoA <=> trans-Hexadec-2-enoyl-CoA + H2O (R04738, EC 4.2.1.17). Catalysed by enoyl-CoA hydratase: ECHS1 (105732193); enoyl-CoA hydratase / 3-hydroxyacyl-CoA dehydrogenase / 3,2-trans-enoyl-CoA isomerase: EHHADH (105720908); enoyl-CoA hydratase / long-chain 3-hydroxyacyl-CoA dehydrogenase: HADHA (105706957), 105709061.
3. (S)-3-Hydroxyhexadecanoyl-CoA <=> 3-Oxopalmitoyl-CoA. (S)-3-Hydroxyhexadecanoyl-CoA + NAD+ <=> 3-Oxopalmitoyl-CoA + NADH + H+ (R04737, EC 1.1.1.211, 1.1.1.35). Catalysed by 3-hydroxyacyl-CoA dehydrogenase: HADH (105706273); enoyl-CoA hydratase / 3-hydroxyacyl-CoA dehydrogenase / 3,2-trans-enoyl-CoA isomerase: EHHADH; enoyl-CoA hydratase / long-chain 3-hydroxyacyl-CoA dehydrogenase: HADHA, 105709061.
4. 3-Oxopalmitoyl-CoA <=> Tetradecanoyl-CoA + Acetyl-CoA. Tetradecanoyl-CoA + Acetyl-CoA <=> CoA + 3-Oxopalmitoyl-CoA (R03991, EC 2.3.1.16). Catalysed by acetyl-CoA acyltransferase 2: ACAA2 (105709025); acetyl-CoA acyltransferase: HADHB (105706959); acetyl-CoA acyltransferase 1: ACAA1 (105719555).
5. Tetradecanoyl-CoA => trans-Tetradec-2-enoyl-CoA. Tetradecanoyl-CoA + FAD <=> trans-Tetradec-2-enoyl-CoA + FADH2 (R03990, EC 1.3.3.6, 1.3.8.7, 1.3.8.8, 1.3.8.9). Catalysed by acyl-CoA oxidase: ACOX1, ACOX3; acyl-CoA dehydrogenase: ACADM; long-chain-acyl-CoA dehydrogenase: ACADL; very long chain acyl-CoA dehydrogenase: ACADVL.
6. trans-Tetradec-2-enoyl-CoA <=> (S)-3-Hydroxytetradecanoyl-CoA. (S)-3-Hydroxytetradecanoyl-CoA <=> trans-Tetradec-2-enoyl-CoA + H2O (R04740, EC 4.2.1.17). Catalysed by enoyl-CoA hydratase: ECHS1; enoyl-CoA hydratase / 3-hydroxyacyl-CoA dehydrogenase / 3,2-trans-enoyl-CoA isomerase: EHHADH; enoyl-CoA hydratase / long-chain 3-hydroxyacyl-CoA dehydrogenase: HADHA, 105709061.
7. (S)-3-Hydroxytetradecanoyl-CoA <=> 3-Oxotetradecanoyl-CoA. (S)-3-Hydroxytetradecanoyl-CoA + NAD+ <=> 3-Oxotetradecanoyl-CoA + NADH (R04739, EC 1.1.1.211, 1.1.1.35). Catalysed by 3-hydroxyacyl-CoA dehydrogenase: HADH; enoyl-CoA hydratase / 3-hydroxyacyl-CoA dehydrogenase / 3,2-trans-enoyl-CoA isomerase: EHHADH; enoyl-CoA hydratase / long-chain 3-hydroxyacyl-CoA dehydrogenase: HADHA, 105709061.
8. 3-Oxotetradecanoyl-CoA <=> Lauroyl-CoA + Acetyl-CoA. Lauroyl-CoA + Acetyl-CoA <=> CoA + 3-Oxotetradecanoyl-CoA (R03858, EC 2.3.1.16). Catalysed by acetyl-CoA acyltransferase 2: ACAA2; acetyl-CoA acyltransferase: HADHB; acetyl-CoA acyltransferase 1: ACAA1.
9. Lauroyl-CoA => 2-trans-Dodecenoyl-CoA. Lauroyl-CoA + FAD <=> 2-trans-Dodecenoyl-CoA + FADH2 (R03857, EC 1.3.3.6, 1.3.8.7, 1.3.8.8). Catalysed by acyl-CoA oxidase: ACOX1, ACOX3; acyl-CoA dehydrogenase: ACADM; long-chain-acyl-CoA dehydrogenase: ACADL.
10. 2-trans-Dodecenoyl-CoA <=> (S)-3-Hydroxydodecanoyl-CoA. (S)-3-Hydroxydodecanoyl-CoA <=> 2-trans-Dodecenoyl-CoA + H2O (R04170, EC 4.2.1.17). Catalysed by enoyl-CoA hydratase: ECHS1; enoyl-CoA hydratase / 3-hydroxyacyl-CoA dehydrogenase / 3,2-trans-enoyl-CoA isomerase: EHHADH; enoyl-CoA hydratase / long-chain 3-hydroxyacyl-CoA dehydrogenase: HADHA, 105709061.
11. (S)-3-Hydroxydodecanoyl-CoA <=> 3-Oxododecanoyl-CoA. (S)-3-Hydroxydodecanoyl-CoA + NAD+ <=> 3-Oxododecanoyl-CoA + NADH + H+ (R04741, EC 1.1.1.211, 1.1.1.35). Catalysed by 3-hydroxyacyl-CoA dehydrogenase: HADH; enoyl-CoA hydratase / 3-hydroxyacyl-CoA dehydrogenase / 3,2-trans-enoyl-CoA isomerase: EHHADH; enoyl-CoA hydratase / long-chain 3-hydroxyacyl-CoA dehydrogenase: HADHA, 105709061.
12. 3-Oxododecanoyl-CoA <=> Decanoyl-CoA + Acetyl-CoA. Decanoyl-CoA + Acetyl-CoA <=> CoA + 3-Oxododecanoyl-CoA (R04742, EC 2.3.1.16). Catalysed by acetyl-CoA acyltransferase 2: ACAA2; acetyl-CoA acyltransferase: HADHB; acetyl-CoA acyltransferase 1: ACAA1.
13. Decanoyl-CoA => trans-Dec-2-enoyl-CoA. Decanoyl-CoA + FAD <=> trans-Dec-2-enoyl-CoA + FADH2 (R04754, EC 1.3.3.6, 1.3.8.7, 1.3.8.8). Catalysed by acyl-CoA oxidase: ACOX1, ACOX3; acyl-CoA dehydrogenase: ACADM; long-chain-acyl-CoA dehydrogenase: ACADL.
14. trans-Dec-2-enoyl-CoA <=> (S)-Hydroxydecanoyl-CoA. (S)-Hydroxydecanoyl-CoA <=> trans-Dec-2-enoyl-CoA + H2O (R04744, EC 4.2.1.17). Catalysed by enoyl-CoA hydratase: ECHS1; enoyl-CoA hydratase / 3-hydroxyacyl-CoA dehydrogenase / 3,2-trans-enoyl-CoA isomerase: EHHADH; enoyl-CoA hydratase / long-chain 3-hydroxyacyl-CoA dehydrogenase: HADHA, 105709061.
15. (S)-Hydroxydecanoyl-CoA <=> 3-Oxodecanoyl-CoA. (S)-Hydroxydecanoyl-CoA + NAD+ <=> 3-Oxodecanoyl-CoA + NADH + H+ (R04743, EC 1.1.1.211, 1.1.1.35). Catalysed by 3-hydroxyacyl-CoA dehydrogenase: HADH; enoyl-CoA hydratase / 3-hydroxyacyl-CoA dehydrogenase / 3,2-trans-enoyl-CoA isomerase: EHHADH; enoyl-CoA hydratase / long-chain 3-hydroxyacyl-CoA dehydrogenase: HADHA, 105709061.
16. 3-Oxodecanoyl-CoA <=> Octanoyl-CoA + Acetyl-CoA. Octanoyl-CoA + Acetyl-CoA <=> CoA + 3-Oxodecanoyl-CoA (R03778, EC 2.3.1.16). Catalysed by acetyl-CoA acyltransferase 2: ACAA2; acetyl-CoA acyltransferase: HADHB; acetyl-CoA acyltransferase 1: ACAA1.
17. Octanoyl-CoA => trans-Oct-2-enoyl-CoA. Octanoyl-CoA + FAD <=> trans-Oct-2-enoyl-CoA + FADH2 (R03777, EC 1.3.3.6, 1.3.8.7, 1.3.8.8). Catalysed by acyl-CoA oxidase: ACOX1, ACOX3; acyl-CoA dehydrogenase: ACADM; long-chain-acyl-CoA dehydrogenase: ACADL.
18. trans-Oct-2-enoyl-CoA <=> (S)-3-Hydroxyoctanoyl-CoA. (S)-3-Hydroxyoctanoyl-CoA <=> trans-Oct-2-enoyl-CoA + H2O (R04746, EC 4.2.1.17). Catalysed by enoyl-CoA hydratase: ECHS1; enoyl-CoA hydratase / 3-hydroxyacyl-CoA dehydrogenase / 3,2-trans-enoyl-CoA isomerase: EHHADH; enoyl-CoA hydratase / long-chain 3-hydroxyacyl-CoA dehydrogenase: HADHA, 105709061.
19. (S)-3-Hydroxyoctanoyl-CoA <=> 3-Oxooctanoyl-CoA. (S)-3-Hydroxyoctanoyl-CoA + NAD+ <=> 3-Oxooctanoyl-CoA + NADH + H+ (R04745, EC 1.1.1.211, 1.1.1.35). Catalysed by 3-hydroxyacyl-CoA dehydrogenase: HADH; enoyl-CoA hydratase / 3-hydroxyacyl-CoA dehydrogenase / 3,2-trans-enoyl-CoA isomerase: EHHADH; enoyl-CoA hydratase / long-chain 3-hydroxyacyl-CoA dehydrogenase: HADHA, 105709061.
20. 3-Oxooctanoyl-CoA <=> Hexanoyl-CoA + Acetyl-CoA. Hexanoyl-CoA + Acetyl-CoA <=> CoA + 3-Oxooctanoyl-CoA (R04747, EC 2.3.1.16). Catalysed by acetyl-CoA acyltransferase 2: ACAA2; acetyl-CoA acyltransferase: HADHB; acetyl-CoA acyltransferase 1: ACAA1.
21. Hexanoyl-CoA => trans-Hex-2-enoyl-CoA. Hexanoyl-CoA + FAD <=> trans-Hex-2-enoyl-CoA + FADH2 (R04751, EC 1.3.3.6, 1.3.8.1, 1.3.8.5, 1.3.8.7, 1.3.8.8). Catalysed by acyl-CoA oxidase: ACOX1, ACOX3; butyryl-CoA dehydrogenase: ACADS (105728538); acyl-CoA dehydrogenase: ACADM; long-chain-acyl-CoA dehydrogenase: ACADL; short-chain 2-methylacyl-CoA dehydrogenase: ACADSB (105717969).
22. trans-Hex-2-enoyl-CoA <=> (S)-Hydroxyhexanoyl-CoA. (S)-Hydroxyhexanoyl-CoA <=> trans-Hex-2-enoyl-CoA + H2O (R04749, EC 4.2.1.17). Catalysed by enoyl-CoA hydratase: ECHS1; enoyl-CoA hydratase / 3-hydroxyacyl-CoA dehydrogenase / 3,2-trans-enoyl-CoA isomerase: EHHADH; enoyl-CoA hydratase / long-chain 3-hydroxyacyl-CoA dehydrogenase: HADHA, 105709061.
23. (S)-Hydroxyhexanoyl-CoA <=> 3-Oxohexanoyl-CoA. (S)-Hydroxyhexanoyl-CoA + NAD+ <=> 3-Oxohexanoyl-CoA + NADH + H+ (R04748, EC 1.1.1.211, 1.1.1.35). Catalysed by 3-hydroxyacyl-CoA dehydrogenase: HADH; enoyl-CoA hydratase / 3-hydroxyacyl-CoA dehydrogenase / 3,2-trans-enoyl-CoA isomerase: EHHADH; enoyl-CoA hydratase / long-chain 3-hydroxyacyl-CoA dehydrogenase: HADHA, 105709061.
24. 3-Oxohexanoyl-CoA <=> Butanoyl-CoA + Acetyl-CoA. Acetyl-CoA + Butanoyl-CoA <=> CoA + 3-Oxohexanoyl-CoA (R01177, EC 2.3.1.16, 2.3.1.9). Catalysed by acetyl-CoA C-acetyltransferase: ACAT2 (105716566), ACAT1 (105732493); acetyl-CoA acyltransferase 2: ACAA2; acetyl-CoA acyltransferase: HADHB; acetyl-CoA acyltransferase 1: ACAA1.
25. Butanoyl-CoA => Crotonoyl-CoA. Butanoyl-CoA + FAD <=> FADH2 + Crotonoyl-CoA (R01175, EC 1.3.3.6, 1.3.8.1, 1.3.8.7). Catalysed by acyl-CoA oxidase: ACOX1, ACOX3; butyryl-CoA dehydrogenase: ACADS; acyl-CoA dehydrogenase: ACADM; short-chain 2-methylacyl-CoA dehydrogenase: ACADSB.
26. Crotonoyl-CoA <=> (S)-3-Hydroxybutanoyl-CoA. (S)-3-Hydroxybutanoyl-CoA <=> Crotonoyl-CoA + H2O (R03026, EC 4.2.1.17). Catalysed by enoyl-CoA hydratase: ECHS1; enoyl-CoA hydratase / 3-hydroxyacyl-CoA dehydrogenase / 3,2-trans-enoyl-CoA isomerase: EHHADH; enoyl-CoA hydratase / long-chain 3-hydroxyacyl-CoA dehydrogenase: HADHA, 105709061.
27. (S)-3-Hydroxybutanoyl-CoA <=> Acetoacetyl-CoA. (S)-3-Hydroxybutanoyl-CoA + NAD+ <=> Acetoacetyl-CoA + NADH + H+ (R01975, EC 1.1.1.35). Catalysed by 3-hydroxyacyl-CoA dehydrogenase: HADH; enoyl-CoA hydratase / 3-hydroxyacyl-CoA dehydrogenase / 3,2-trans-enoyl-CoA isomerase: EHHADH.
28. Acetoacetyl-CoA <=> Acetyl-CoA. 2 Acetyl-CoA <=> CoA + Acetoacetyl-CoA (R00238, EC 2.3.1.16, 2.3.1.9). Catalysed by acetyl-CoA C-acetyltransferase: ACAT2, ACAT1; acetyl-CoA acyltransferase 2: ACAA2; acetyl-CoA acyltransferase: HADHB; acetyl-CoA acyltransferase 1: ACAA1.

[Further reactions]
- Hexadecanoic acid <=> Palmitoyl-CoA. ATP + Hexadecanoic acid + CoA <=> AMP + Palmitoyl-CoA + Diphosphate (R01280, EC 6.2.1.3). Catalysed by long-chain-fatty-acid---CoA ligase: ACSL6 (105712803), ACSL3 (105712857), ACSL5 (105714124), ACSL4 (105716874), ACSL1 (105717570); long-chain-fatty-acid---CoA ligase: ACSBG2 (105706213), ACSBG1 (105720928).
- L-Palmitoylcarnitine => Palmitoyl-CoA. Palmitoyl-CoA + L-Carnitine <=> CoA + L-Palmitoylcarnitine (R01923, EC 2.3.1.21). Catalysed by carnitine O-palmitoyltransferase 1, liver isoform: CPT1A (105717667); carnitine O-palmitoyltransferase 2: CPT2 (105710437); carnitine O-palmitoyltransferase 1, muscle isoform: CPT1B (105706697); carnitine O-palmitoyltransferase 1, brain isoform: CPT1C (105724171).
- Glutaryl-CoA => Crotonoyl-CoA. Glutaryl-CoA + FAD <=> FADH2 + Crotonoyl-CoA + CO2 (R02487, EC 1.3.8.6). Catalysed by glutaryl-CoA dehydrogenase: GCDH (105705925).
- cis,cis-3,6-Dodecadienoyl-CoA <=> trans,cis-Lauro-2,6-dienoyl-CoA (R04756, EC 5.3.3.8). Catalysed by enoyl-CoA hydratase / 3-hydroxyacyl-CoA dehydrogenase / 3,2-trans-enoyl-CoA isomerase: EHHADH; Delta3-Delta2-enoyl-CoA isomerase: ECI1 (105709735); Delta3-Delta2-enoyl-CoA isomerase: ECI2 (105708721).
- Primary alcohol <=> Aldehyde. Primary alcohol + NAD+ <=> Aldehyde + NADH + H+ (R00623, EC 1.1.1.1). Catalysed by S-(hydroxymethyl)glutathione dehydrogenase / alcohol dehydrogenase: ADH5 (105713532); alcohol dehydrogenase 1/7: 105717539, 105717540, 105717541, 110567003; alcohol dehydrogenase 6: 105732622; alcohol dehydrogenase 4: 105732627.
- Aldehyde <=> Fatty acid. Aldehyde + NAD+ + H2O <=> Fatty acid + NADH + H+ (R00631, EC 1.2.1.3). Catalysed by aldehyde dehydrogenase (NAD+): ALDH2 (105728603), ALDH3A2 (105730705), ALDH1B1 (110566991); aldehyde dehydrogenase family 9 member A1: ALDH9A1 (105728501); aldehyde dehydrogenase family 7 member A1: 105712290, ALDH7A1 (105715808).
- Fatty acid => omega-Hydroxy fatty acid. Fatty acid + Oxygen + [Reduced NADPH---hemoprotein reductase] <=> omega-Hydroxy fatty acid + [Oxidized NADPH---hemoprotein reductase] + H2O (R01348, EC 1.14.14.80). Catalysed by long-chain fatty acid omega-monooxygenase: CYP2U1 (105706268).

The pathway described above: Fatty acid degradation - Aotus nancymaae (Ma's night monkey)
KEGG pathway anan00071
Class: Metabolism > Lipid metabolism

[Modules complete in this genome]
- beta-Oxidation, acyl-CoA synthesis (M00086)
- beta-Oxidation (M00087)
